L-methionine salvage cycle II (plants)

Organism: Daucus carota subsp. Sativus
Source: CarrotCyc enzyme list, placed on PMN pathways by enzyme name (computationally predicted pathway/genome database)

Reaction steps:
[S-adenosyl-L-methionine biosynthesis]
1. ATP + L-methionine + H2O => S-adenosyl-L-methionine + phosphate + diphosphate (EC 2.5.1.6; S-ADENMETSYN-RXN)
   enzyme: methionine adenosyltransferase, encoded by DCAR_026957, DCAR_018249, DCAR_012308, DCAR_002546, DCAR_029829, DCAR_012307, DCAR_025301, DCAR_024999, DCAR_030427
2. S-adenosyl-L-methionine => H+ + S-methyl-5'-thioadenosine + 1-aminocyclopropane-1-carboxylate (EC 4.4.1.14; 4.4.1.14-RXN)
   enzyme: 1-aminocyclopropane-1-carboxylate synthase, encoded by DCAR_008637, DCAR_006790, DCAR_004612, DCAR_000634, DCAR_000880, DCAR_010795, DCAR_025828, DCAR_020046, DCAR_018025, DCAR_028614
[S-methyl-5'-thioadenosine degradation I]
3. S-methyl-5'-thioadenosine + H2O => 5-(methylsulfanyl)-D-ribose + adenine (EC 3.2.2.9, 3.2.2.16; METHYLTHIOADENOSINE-NUCLEOSIDASE-RXN)
   enzyme: 5'-methylthioadenosine nucleosidase, encoded by DCAR_003693, DCAR_028937
4. ATP + 5-(methylsulfanyl)-D-ribose => H+ + ADP + S-methyl-5-thio-α-D-ribose 1-phosphate (EC 2.7.1.100; 5-METHYLTHIORIBOSE-KINASE-RXN)
   enzyme: MTR kinase, encoded by DCAR_001652, DCAR_021982
[S-methyl-5-thio-α-D-ribose 1-phosphate degradation I]
5. S-methyl-5-thio-α-D-ribose 1-phosphate => 5-(methylsulfanyl)-ribulose 1-phosphate (EC 5.3.1.23; 5.3.1.23-RXN)
   enzyme: 5-methylthioribose-1-phosphate isomerase, encoded by DCAR_024760, DCAR_031912, DCAR_024757
6. 5-(methylsulfanyl)-ribulose 1-phosphate => 5-(methylsulfanyl)-2,3-dioxopentyl 1-phosphate + H2O (EC 4.2.1.109; R145-RXN)
   enzyme: methylthioribulose-1-phosphate dehydratase, encoded by DCAR_013024, DCAR_013023, DCAR_020992
7. 5-(methylsulfanyl)-2,3-dioxopentyl 1-phosphate => H+ + 2-hydroxy-5-(methylsulfanyl)-3-oxopent-1-enyl 1-phosphate (EC 5.3.2.5; R82-RXN)
   no enzyme is linked to this step in the database
8. 2-hydroxy-5-(methylsulfanyl)-3-oxopent-1-enyl 1-phosphate + H2O => 1,2-dihydroxy-5-(methylsulfanyl)pent-1-en-3-one + phosphate (EC 3.1.3.87; R83-RXN)
   no enzyme is linked to this step in the database
9. 1,2-dihydroxy-5-(methylsulfanyl)pent-1-en-3-one + dioxygen => H+ + 4-(methylsulfanyl)-2-oxobutanoate + formate (EC 1.13.11.54; R147-RXN)
   enzyme: 1,2-dihydroxy-5-(methylthio)pent-1-en-3-one:oxygen oxidoreductase (formate-forming), encoded by DCAR_030685, DCAR_002369, DCAR_002370
10. 2-oxoglutaramate + L-methionine <=> L-glutamine + 4-(methylsulfanyl)-2-oxobutanoate (EC 2.6.1; RXN-15650)
   enzyme: 2-oxo-4-methylthiobutanoate-glutamine aminotransferase, encoded by DCAR_012361, DCAR_017393
11. 2-oxoglutaramate + H2O => 2-oxoglutarate + ammonium (EC 3.5.1.3, 3.5.1.111; RXN-13072)
   no enzyme is linked to this step in the database

Genes (34): DCAR_026957, DCAR_018249, DCAR_012308, DCAR_002546, DCAR_029829, DCAR_012307, DCAR_025301, DCAR_024999, DCAR_030427, DCAR_008637, DCAR_006790, DCAR_004612, DCAR_000634, DCAR_000880, DCAR_010795, DCAR_025828, DCAR_020046, DCAR_018025, DCAR_028614, DCAR_003693, DCAR_028937, DCAR_001652, DCAR_021982, DCAR_024760, DCAR_031912, DCAR_024757, DCAR_013024, DCAR_013023, DCAR_020992, DCAR_030685, DCAR_002369, DCAR_002370, DCAR_012361, DCAR_017393

Identifier: PWY-7270
Synonyms: 5'-methylthioadenosine cycle; superpathway of L-methionine recycling (plants); MTA cycle; Yang cycle
Pathway class: L-methionine Salvage
Sub-pathways: S-methyl-5-thio-α-D-ribose 1-phosphate degradation I; S-methyl-5'-thioadenosine degradation I; S-adenosyl-L-methionine biosynthesis
Linked pathways: S-adenosyl-L-methionine -> spermidine biosynthesis I -> spermine biosynthesis; 1-aminocyclopropane-1-carboxylate -> ethylene biosynthesis I (plants)
Evidence in the reference record: experimental
References: PMID 19946895, 20345605

Summary (from the reference record of this pathway):
The biosynthesis of several important metabolites involves the consumption of L-methionine through the utilization of S-adenosyl-L-methionine (SAM), in a reaction that releases S-methyl-5'-thioadenosine (MTA). These metabilites include polyamines (see spermine biosynthesis, spermidine biosynthesis I and aminopropylcadaverine biosynthesis), ethene (see ethylene biosynthesis I (plants)), and bacterial auto-inducers (see autoinducer AI-1 biosynthesis). S-methyl-5'-thioadenosine is a strong inhibitor of polyamine biosynthesis and transmethylation reactions, and its concentration is tightly regulated through the methionine salvage cycle, where MTA is recycled through a series of reactions back to L-methionine. The methionine salvage pathway, also called the Yang cycle, is present with some variations in all types of organisms [PMID 19946895] (Escherichia coli is a notorious exception). It has been partially characterized from a number of organisms, including bacteria [PMID 8227039, 7852397, 8694776, 9880484, 11371200], plants, yeast [PMID 3906034], protozoal parasites [PMID 8585735, 11443076] and rat [PMID 7007366, 7068632, 7852397]. The pathway was best studied in the Gram-negative bacterium Klebsiella pneumoniae. While most of the pathway is conserved among all organisms, several variants exist that differ in the initial steps of the pathway, between S-methyl-5'-thioadenosine (MTA) and 5-methylthioribulose 1-phosphate (MTRP). These variants, describing bacteria and plants, higher eukaryotes, and protozoa, are described by several pathways under S-methyl-5'-thioadenosine Degradation. This metabolic differences in the early steps of the methionine salvage pathway are being exploited for developing new drugs targeted against pathogenic microorganisms [PMID 2854458, 2153115, 1929327]. Several variants of the methionine salvage cycle are available in MetaCyc. The pathway shown here operates in plants and includes a reaction leading to ethene biosynthesis. About This Pathway The pathway shown here depicts the formation of MTA by the production of ethene, although MTA is also formed during the biosynthesis of other compounds, such polyamines (as described in L-methionine salvage cycle I (bacteria and plants)) and phytosiderophores (as described in 2'-deoxymugineic acid phytosiderophore biosynthesis). The pathway was discovered in plants by Baur and Yang while studying ethylene biosynthesis in apple fruit tissue. They noticed that although initial methionine quantities were only sufficient for the production of ethylene for a few hours, ethylene was being produced for months. Since no volatile sulfur was detected, they had concluded that the methionine pool had to be replenished during ethylene production. Indeed, the pathway plays an important role in plants by preventing the depletion of methionine pools during times of ethylene production. When 1-aminocyclopropane-1-carboxylate is siphoned off to produce ethylene, the methylthio group of S-methyl-5'-thioadenosine (MTA) is recycled to methionine via this pathway. Unlike in higher eukaryotes, where the recycling of MTA to methionine starts with phosphorolytic cleavage by EC 2.4.2.28, S-methyl-5′-thioadenosine phosphorylase to yield S-methyl-5-thio-α-D-ribose 1-phosphate, in most bacteria and plants this conversion is achieved by the action of two enzymes - EC 3.2.2.16, methylthioadenosine nucleosidase and EC 2.7.1.100, S-methyl-5-thioribose kinase, via the intermediate S-methyl-5-thio-D-ribose [PMID 8694776, 10574451] (see S-methyl-5'-thioadenosine degradation I). Once S-methyl-5-thio-α-D-ribose 1-phosphate is formed, it is recycled back to L-methionine in 6 steps, comprising an isomerase, a dehydratase, an enolase, a phosphatase, an oxygenase, and a transaminase. The last enzyme, a glutamine-dependent transaminase, produces the byproduct 2-oxoglutaramate, which is believed to be toxic. Thus an additional enzyme, an ω-amidase that converts the latter to 2-oxoglutarate, is also considered a part of the pathway [PMID 24837359]. A note about EC 1.13.11.54, acireductone dioxygenase [iron(II)-requiring] The reaction catalyzed by EC 1.13.11.54, acireductone dioxygenase [iron(II)-requiring], can occur non-enzymatically in the presence of air. It is yet unknown whether the non-enzymatic reaction occurs in vivo [PMID 7852397]. If the enzyme that usually catalyzes this reaction binds a Ni2+ instead of Fe2+, it catalyzes a different reaction (EC 1.13.11.53, acireductone dioxygenase (Ni2+-requiring)), forming a shunt of the methionine salvage pathway (see 3-methylthiopropanoate biosynthesis) [PMID 7852397, 9880484, 11371200]. While the purpose of this shunt is yet unknown, it has been suggested that it may provide a mechanism for regulating L-methionine levels in vivo [PMID 11371200].
